# Fructose and mannose metabolism - Streptococcus orisratti subsp. futianensis FT1-55
KEGG pathway sori00051
Organism: Streptococcus orisratti subsp. futianensis FT1-55
Derived from the reference map by orthology, which does not show that the pathway is active here.
Only part of this genome's gene assignments is listed here.
Class: Metabolism > Carbohydrate metabolism

[Reactions]
  D-Fructose 6-phosphate => D-Fructose 1,6-bisphosphate. ATP + D-Fructose 6-phosphate <=> ADP + D-Fructose 1,6-bisphosphate (R00756, EC 2.7.1.11). Catalysed by 6-phosphofructokinase 1: pfkA (ACOX92_07345).
  D-Glyceraldehyde 3-phosphate <=> Glycerone phosphate (R01015, EC 5.3.1.1). Catalysed by triosephosphate isomerase (TIM): tpiA (ACOX92_00520).
